Lysine metabolism in Pseudomonas nitroreducens HBP1
Subsystem of AGORA2 Pseudomonas nitroreducens HBP1, a genome-scale metabolic model of Pseudomonas nitroreducens HBP1, version 2.01. It holds 14 reactions and 20 genes.
Reactions are grouped by the subsystem they have in other AGORA2 strains.

1. Lysine biosynthesis AAA pathway 2/AcetylCoA to Lysine (ACCOALYS2)
   N2-Acetyl-L-aminoadipyl-delta-phosphate + NADPH -> N2-Acetyl-L-aminoadipate semialdehyde + NADP+ + phosphate  (cytoplasm)
   Genes: g.214879.CDS.6917 or g.214879.CDS.6567

2. dihydrodipicolinate synthase (DHDPS), EC 4.3.3.7
   L-Aspartate 4-semialdehyde + Pyruvate -> 2,3-Dihydrodipicolinate + 2 H2O + H+  (cytoplasm)
   Genes: g.214879.CDS.1764 or g.214879.CDS.6386

3. dihydrodipicolinate reductase (NADPH) (DHDPRy), EC 1.3.1.26
   2,3-Dihydrodipicolinate + H+ + NADPH -> NADP+ + 2,3,4,5-Tetrahydrodipicolinate  (cytoplasm)
   Genes: g.214879.CDS.4735

4. tetrahydrodipicolinate succinylase (THDPS), EC 2.3.1.117
   H2O + Succinyl-CoA + 2,3,4,5-Tetrahydrodipicolinate -> CoA + N-Succinyl-2-L-amino-6-oxoheptanedioate  (cytoplasm)
   Genes: g.214879.CDS.5375 or g.214879.CDS.5375

5. succinyldiaminopimelate transaminase (SDPTA), EC 2.6.1.17
   2-Oxoglutarate + N-Succinyl-LL-2,6-diaminoheptanedioate <-> L-glutamate + N-Succinyl-2-L-amino-6-oxoheptanedioate  (cytoplasm)
   Genes: g.214879.CDS.5420

6. L-2-Amino-6-oxopimelate conversion to 2,3,4,5-Tetrahydrodipicolinate (spontaneous) (L2A6ODs)
   L-2-Amino-6-oxopimelate -> H2O + H+ + 2,3,4,5-Tetrahydrodipicolinate  (cytoplasm)

7. L-pipecolate oxidase (1.5.3.7) (LPCOX)
   L-pipecolic acid + O2 -> Hydrogen peroxide + H+ + 1-piperideine-6-carboxylate  (cytoplasm)
   Genes: g.214879.CDS.5692

8. glutarate-semialdehyde:NAD+ oxidoreductase (OXPTNDH), EC 1.2.1.20
   H2O + NAD+ + 5-Oxopentanoate <-> Glutarate + 2 H+ + NADH  (cytoplasm)
   Genes: g.214879.CDS.5713

9. succinyl-diaminopimelate desuccinylase (SDPDS), EC 3.5.1.18
   H2O + N-Succinyl-LL-2,6-diaminoheptanedioate -> LL-2,6-Diaminoheptanedioate + Succinate  (cytoplasm)
   Genes: g.214879.CDS.6939

10. diaminopimelate epimerase (DAPE), EC 5.1.1.7
   LL-2,6-Diaminoheptanedioate <-> meso-2,6-Diaminoheptanedioate  (cytoplasm)
   Genes: g.214879.CDS.1751 or g.214879.CDS.549

11. diaminopimelate decarboxylase (DAPDC), EC 4.1.1.20
   meso-2,6-Diaminoheptanedioate + H+ -> CO2 + L-lysine  (cytoplasm)
   Genes: g.214879.CDS.143 or g.214879.CDS.187

12. L-Lysine:oxygen 2-oxidoreductase (decarboxylating) (LYS2OX)
   L-lysine + O2 -> 5-Aminopentanamide + CO2 + H2O  (cytoplasm)
   Genes: g.214879.CDS.410

13. 5-Aminopentanamide amidohydrolase (APENTAMAH), EC 3.5.1.30
   5-Aminopentanamide + H2O -> 5-Aminopentanoate + Ammonium  (cytoplasm)
   Genes: g.214879.CDS.6442 or g.214879.CDS.6518 or g.214879.CDS.93 or g.214879.CDS.6442 or g.214879.CDS.93 or g.214879.CDS.6518

14. lysine decarboxylase (LYSDC), EC 4.1.1.18
   H+ + L-lysine -> 1,5-Diaminopentane + CO2  (cytoplasm)
   Genes: g.214879.CDS.4960 or g.214879.CDS.982

Genes: g.214879.CDS.6917, g.214879.CDS.6567, g.214879.CDS.6442, g.214879.CDS.6518, g.214879.CDS.93, g.214879.CDS.143, g.214879.CDS.187, g.214879.CDS.1751, g.214879.CDS.549, g.214879.CDS.4735, g.214879.CDS.1764, g.214879.CDS.6386, g.214879.CDS.5692, g.214879.CDS.410, g.214879.CDS.4960, g.214879.CDS.982, g.214879.CDS.5713, g.214879.CDS.6939, g.214879.CDS.5420, g.214879.CDS.5375